heparan sulfate biosynthesis in Saccharina latissima
Subsystem of 16bestgem Saccharina latissima FEMALE, a genome-scale metabolic model of Saccharina latissima. It holds 5 reactions and 11 genes.

- UDP-N-acetyl-α-D-glucosamine + a 3-O-[β-D-GlcA-(1→3)-β-D-Gal-(1→3)-β-D-Gal-(1→4)-β-D-Xyl]-[core protein] → a 3-O-[α-D-GlcNAc-(1→4)-β-D-GlcA-(1→3)-β-D-Gal-(1→3)-β-D-Gal-(1→4)-β-D-Xyl]-[core protein] + H+ + UDP in the cytosol. 2.4.1.223-RXN, encoded by (S_latissima_F_contig498_12500_1) or (S_latissima_F_contig554_13273_1 and S_latissima_F_contig554_13272_1).
- UDP-α-D-glucuronate + a 3-O-[α-D-GlcNAc-(1→4)-β-D-GlcA-(1→3)-β-D-Gal-(1→3)-β-D-Gal-(1→4)-β-D-Xyl]-[core protein] → H+ + a 3-O-[β-D-GlcA-(1→3)-α-D-GlcNAc-(1→4)-β-D-GlcA-(1→3)-β-D-Gal-(1→3)-β-D-Gal-(1→4)-β-D-Xyl]-[core protein] + UDP in the cytosol. N-acetylglucosaminyl-proteoglycan 4-beta-glucuronosyltransferase, encoded by (S_latissima_F_contig974_17493_1) or (S_latissima_F_contig875_16631_1) or (S_latissima_F_contig498_12500_1) or (S_latissima_F_contig875_16630_1 and S_latissima_F_contig1119_966_1 and S_latissima_F_contig294_9065_1) or (S_latissima_F_contig554_13273_1 and S_latissima_F_contig554_13272_1) or (S_latissima_F_contig2281_7063_1) or (S_latissima_F_contig875_16630_1 and S_latissima_F_contig294_9065_1 and S_latissima_F_contig1119_966_1 and S_latissima_F_contig875_16631_1) or (S_latissima_F_contig294_9065_1).
- UDP-N-acetyl-α-D-glucosamine + a 3-O-[β-D-GlcA-(1→3)-α-D-GlcNAc-(1→4)-β-D-GlcA-(1→3)-β-D-Gal-(1→3)-β-D-Gal-(1→4)-β-D-Xyl]-[core protein] → a 3-O-[α-D-GlcNAc-(1→4)-β-D-GlcA-(1→3)-α-D-GlcNAc-(1→4)-β-D-GlcA-(1→3)-β-D-Gal-(1→3)-β-D-Gal-(1→4)-β-D-Xyl]-[core protein] + UDP + H+ in the cytosol. UDP-N-acetyl-D-glucosamine:beta-D-glucuronosyl-(1->4)-N-acetyl-alpha-D-glucosaminyl-proteoglycan 4-alpha-N-acetylglucosaminyltransferase, encoded by (S_latissima_F_contig554_13273_1 and S_latissima_F_contig554_13272_1) or (S_latissima_F_contig875_16630_1 and S_latissima_F_contig1119_966_1 and S_latissima_F_contig294_9065_1) or (S_latissima_F_contig974_17493_1) or (S_latissima_F_contig875_16631_1) or (S_latissima_F_contig498_12500_1) or (S_latissima_F_contig2281_7063_1) or (S_latissima_F_contig875_16630_1 and S_latissima_F_contig294_9065_1 and S_latissima_F_contig1119_966_1 and S_latissima_F_contig875_16631_1) or (S_latissima_F_contig294_9065_1).
- a deacetylated heparosan-[core protein] + 3'-phosphoadenylyl-sulfate → a heparan sulfate containing α-D-N-sulfoglucosamine + adenosine 3',5'-bisphosphate in the cytosol. [heparan sulfate]-glucosamine N-sulfotransferase, encoded by S_latissima_F_contig17_4571_1.
- a heparan sulfate containing α-D-N-sulfoglucosamine + 3'-phosphoadenylyl-sulfate → a [heparan sulfate] containing α-D-N-sulfoglucosamine 3-O-sulfate + adenosine 3',5'-bisphosphate + H+ in the cytosol. 3'-phosphoadenylyl-sulfate:[heparan sulfate]-glucosamine 3-sulfotransferase, encoded by S_latissima_F_contig1191_1498_1.